A KEGG organism pathway
Organism: Mycetohabitans endofungorum B60
Projected from a reference pathway through KEGG orthologs, so not all of it need apply to this organism.
Only part of this genome's gene assignments is listed here.

Reactions:
- 6-Thioxanthine 5'-monophosphate => 6-Thioguanosine monophosphate. 6-Thioxanthine 5'-monophosphate + ATP + L-Glutamine + H2O <=> 6-Thioguanosine monophosphate + AMP + Diphosphate + L-Glutamate (R08244, EC 6.3.5.2). Catalysed by GMP synthase (glutamine-hydrolysing): guaA (IHE33_06285).

This pathway is Drug metabolism - other enzymes - Mycetohabitans endofungorum B60.
KEGG pathway menf00983
Class: Metabolism > Xenobiotics biodegradation and metabolism
